External stimuli response > toxic compounds
Manihot esculenta, MapMan bin assignment (MapMan store resource 540)

Identifier: 26.7
Parent bin: External stimuli response
Child terms with annotated genes: External stimuli response > toxic compounds > heavy metal (11); External stimuli response > toxic compounds > arsenic (11)

External stimuli response > toxic compounds > heavy metal (11):
- manes.08g079100
- manes.08g079200
- manes.07g090700
- LOC122721181 (metallothionein-like protein type 2)
- LOC110610524 (metallothionein-like protein type 3)
- LOC110620236 (metallothionein-like protein type 2)
- LOC110625436 (metallothionein-like protein 4B)
- LOC110606731 (metallothionein-like protein type 2)
- LOC110625223 (metallothionein-like protein type 2)
- LOC122721935 (metallothionein-like protein type 3)
- LOC110625316 (metallothionein-like protein type 2)

External stimuli response > toxic compounds > arsenic (11):
LOC110604146, LOC110610139, LOC110617307, LOC110617612, LOC110619286, LOC110620278, LOC110622002, LOC110622687, manes.02g106600, manes.09g071200, manes.13g036600
